MapMan bin: Phytohormone action > auxin
Species: Chenopodium quinoa
Database: MapMan bin assignment (MapMan store resource 546)
Identifier: 11.2
Parent bin: Phytohormone action
Child terms with annotated genes: Phytohormone action > auxin > biosynthesis (34); Phytohormone action > auxin > perception and signal transduction (55); Phytohormone action > auxin > conjugation and degradation (19); Phytohormone action > auxin > transport (47)

Phytohormone action > auxin > biosynthesis (34):
aur62029476-ra, aur62008169-ra, aur62021506-ra, aur62002974-ra, aur62012227-ra, aur62028746-ra, aur62007779-ra, aur62036654-ra, aur62023030-ra, aur62012241-ra, aur62012242-ra, aur62005131-ra, aur62022872-ra, aur62000842-ra, aur62022873-ra, aur62034620-ra, aur62041319-ra, aur62010996-ra, aur62043360-ra, aur62035338-ra, aur62035901-ra, aur62035364-ra, aur62034131-ra, aur62032364-ra, aur62043861-ra,
aur62024026-ra, aur62025403-ra, aur62022859-ra, aur62009350-ra, aur62008842-ra, aur62024856-ra, aur62035621-ra, aur62006006-ra, aur62007552-ra

Phytohormone action > auxin > perception and signal transduction (55):
aur62031867-ra, aur62011607-ra, aur62004953-ra, aur62027988-ra, aur62011942-ra, aur62011167-ra, aur62008800-ra, aur62025282-ra, aur62002810-ra, aur62033216-ra, aur62002523-ra, aur62044616-ra, aur62023669-ra, aur62005029-ra, aur62001004-ra, aur62010944-ra, aur62011943-ra, aur62035414-ra, aur62020722-ra, aur62004952-ra, aur62016514-ra, aur62005242-ra, aur62019004-ra, aur62043556-ra, aur62005881-ra,
aur62022214-ra, aur62025439-ra, aur62011165-ra, aur62021457-ra, aur62000722-ra, aur62013320-ra, aur62001003-ra, aur62014716-ra, aur62041085-ra, aur62032257-ra, aur62011475-ra, aur62032874-ra, aur62032258-ra, aur62001002-ra, aur62011606-ra, aur62004956-ra, aur62037846-ra, aur62001005-ra, aur62016420-ra, aur62004954-ra, aur62031929-ra, aur62013318-ra, aur62044564-ra, aur62027846-ra, aur62014118-ra,
aur62005398-ra, aur62016424-ra, aur62016895-ra, aur62028286-ra, aur62000938-ra

Phytohormone action > auxin > conjugation and degradation (19):
aur62003324-ra, aur62003325-ra, aur62003326-ra, aur62003327-ra, aur62003949-ra, aur62010333-ra, aur62015885-ra, aur62016256-ra, aur62016887-ra, aur62020338-ra, aur62024951-ra, aur62024953-ra, aur62024954-ra, aur62029522-ra, aur62030587-ra, aur62030588-ra, aur62038263-ra, aur62038264-ra, aur62041150-ra

Phytohormone action > auxin > transport (47):
- aur62000323-ra
- aur62001303-ra
- aur62003330-ra
- aur62003331-ra
- aur62003711-ra
- aur62003733-ra
- aur62006456-ra
- aur62006668-ra
- aur62009475-ra
- aur62011079-ra
- aur62014134-ra
- aur62014168-ra
- aur62014812-ra
- aur62016561-ra
- aur62017007-ra
- aur62018022-ra
- aur62018361-ra
- aur62018363-ra
- aur62022314-ra
- aur62022334-ra
- aur62023153-ra
- aur62023209-ra
- aur62023255-ra
- aur62024393-ra
- aur62025685-ra
- aur62025991-ra
- aur62027440-ra
- aur62029514-ra
- aur62029515-ra
- aur62029516-ra
- aur62029517-ra
- aur62029518-ra
- aur62029519-ra
- aur62029812-ra
- aur62030110-ra
- aur62030300-ra
- aur62030302-ra
- aur62031260-ra
- aur62033462-ra
- aur62034372-ra
- aur62034389-ra
- aur62035140-ra
- aur62039561-ra
- aur62039825-ra
- aur62042462-ra
- aur62042911-ra
- aur62044144-ra
